Pyruvate fermentation in Vibrio palustris

Class: Fermentation. Proteins placed by automatic annotation (unreviewed entries).

Sub-pathway: formate from pyruvate
Step 1 of 1: formate C-acetyltransferase (EC 2.3.1.54). Genes: pflB (VPAL9027_00832, A0A1R4B1V7)
  formate + acetyl-CoA = pyruvate + CoA [RHEA:11844]
